A KEGG organism pathway
Organism: Alistipes shahii (Prokaryotes > Bacteria > Bacteroidota > Alistipes)
Genes are placed on KEGG's reference pathway by orthology. The organism may not use every step.

Reaction sequence 1 (genes listed for only part of it)
(1) D-Glucose 1-phosphate => UDP-glucose. Reaction R00289. No gene is listed for this step.
(2) UDP-glucose => Amylose. UDP-glucose + Amylose <=> UDP + Amylose (R00292, EC 2.4.1.11). Catalysed by glycogen phosphorylase/synthase: AL1_10700.
(3) From the substrate of step 1: D-Glucose 1-phosphate => ADP-glucose. Reaction R00948. No gene is listed for this step.
(4) ADP-glucose => Amylose. ADP-glucose + Amylose <=> ADP + Amylose (R02421, EC 2.4.1.21). Catalysed by starch synthase: AL1_17270.
(5) Amylose <=> Starch (R02110, EC 2.4.1.18). Catalysed by 1,4-alpha-glucan branching enzyme: AL1_01180.

Reaction sequence 2
(1) Starch => D-Glucose 1-phosphate. Starch + Orthophosphate <=> Amylose + D-Glucose 1-phosphate (R02111, EC 2.4.1.1). Catalysed by 4-alpha-glucanotransferase: AL1_00590; glycogen phosphorylase/synthase: AL1_10700.
(2) D-Glucose 1-phosphate <=> D-Glucose 6-phosphate (R08639, EC 5.4.2.2). Catalysed by phosphoglucomutase: AL1_27830.

Further reactions
- D-Glucose 1-phosphate => CDP-glucose. CTP + D-Glucose 1-phosphate <=> Diphosphate + CDP-glucose (R00956, EC 2.7.7.33). Catalysed by glucose-1-phosphate cytidylyltransferase: AL1_18350.
- D-Glucose => D-Glucose 6-phosphate. ATP + D-Glucose <=> ADP + D-Glucose 6-phosphate (R00299, EC 2.7.1.2). Catalysed by glucokinase: AL1_01930, AL1_08270, AL1_11040.
- beta-D-Glucose 1-phosphate <=> D-Glucose 6-phosphate (R11310, EC 5.4.2.6). Catalysed by beta-phosphoglucomutase: AL1_02550.
- D-Glucose 6-phosphate <=> D-Fructose 6-phosphate (R00771, EC 5.3.1.9). Catalysed by glucose-6-phosphate isomerase: AL1_21660.
- Cellobiose => D-Glucose. Cellobiose + H2O <=> 2 D-Glucose (R00306, EC 3.2.1.21). Catalysed by beta-glucosidase: AL1_02170, AL1_11640, AL1_13740, AL1_13770, AL1_13780, AL1_15910.
- Cellulose => Cellodextrin. Cellulose + H2O <=> Cellulose + Cellodextrin (R11307, EC 3.2.1.4). Catalysed by endoglucanase: AL1_13890.
- Cellodextrin => Cellobiose + D-Glucose. Cellodextrin + (n-2) H2O <=> (n-2) D-Glucose + Cellobiose (R02887, EC 3.2.1.21). Catalysed by beta-glucosidase: AL1_02170, AL1_11640, AL1_13740, AL1_13770, AL1_13780, AL1_15910.
- Cellodextrin <=> Cellobiose (R11308, EC 3.2.1.4). Catalysed by endoglucanase: AL1_13890.
- Starch => D-Glucose. Starch + H2O <=> D-Glucose + Starch (R01790, EC 3.2.1.3). Catalysed by glucan 1,4-alpha-glucosidase: AL1_00490.
- Starch <=> Dextrin + Maltose (R02112, EC 3.2.1.1). Catalysed by alpha-amylase: AL1_00520; alpha-amylase: AL1_10740.
- Maltose => D-Glucose. Maltose + H2O <=> 2 D-Glucose (R00028, EC 3.2.1.20). Catalysed by alpha-glucosidase: AL1_13810, AL1_16660, AL1_27120.
- Maltose => D-Glucose + beta-D-Glucose 1-phosphate. Maltose + Orthophosphate <=> D-Glucose + beta-D-Glucose 1-phosphate (R01555, EC 2.4.1.8). Catalysed by maltose phosphorylase: AL1_02560.
- Maltose => D-Glucose + Amylose. Amylose + n D-Glucose <=> n Maltose (R05196, EC 2.4.1.25). Catalysed by 4-alpha-glucanotransferase: AL1_00590.
- Dextrin => D-Glucose. Dextrin + H2O <=> D-Glucose + Dextrin (R01791, EC 3.2.1.3). Catalysed by glucan 1,4-alpha-glucosidase: AL1_00490.
- Maltodextrin => Maltose. Maltodextrin + H2O <=> Maltose (R11262, EC 3.2.1.1). Catalysed by alpha-amylase: AL1_00520; alpha-amylase: AL1_10740.
- Sucrose => D-Glucose + D-Fructose. Sucrose + H2O <=> D-Fructose + D-Glucose (R00801, EC 3.2.1.20). Catalysed by alpha-glucosidase: AL1_13810, AL1_16660, AL1_27120.
- D-Fructose => D-Fructose 6-phosphate. ATP + D-Fructose <=> ADP + D-Fructose 6-phosphate (R00760, EC 2.7.1.4). Catalysed by fructokinase: AL1_25720.
- beta-D-Glucoside => D-Glucose. beta-D-Glucoside + H2O <=> D-Glucose + ROH (R03527, EC 3.2.1.21). Catalysed by beta-glucosidase: AL1_02170, AL1_11640, AL1_13740, AL1_13770, AL1_13780, AL1_15910.

Compounds on the reference map, across all species
UDP-glucose; D-Glucose; D-Fructose 6-phosphate; Sucrose; D-Glucose 6-phosphate; D-Fructose; D-Glucose 1-phosphate; Cellobiose; Maltose; Isomaltose; Starch; Dextran; GDP-glucose; ADP-glucose; CDP-glucose; beta-D-Glucose 1-phosphate; alpha,alpha'-Trehalose 6-phosphate; Amylose; Dextrin; Cellulose; beta-D-Glucoside; 1,3-beta-D-Glucan; Cyclomaltodextrin; alpha,alpha-Trehalose; alpha-D-Glucose 1,6-bisphosphate; Levanbiose; Cellodextrin; Maltodextrin; Sucrose 6'-phosphate; Maltose 6'-phosphate; (2,1-beta-D-Fructosyl)n; 6-Phospho-beta-D-glucosyl-(1,4)-D-glucose; 3-Ketosucrose; Levan; 1-alpha-D-[(1->4)-alpha-D-Glucosyl](n-1)-alpha-D-glucopyranoside; Sucrose 6-phosphate; alpha-Maltose 1-phosphate

This pathway is Starch and sucrose metabolism - Alistipes shahii.
KEGG pathway ash00500
Class: Metabolism > Carbohydrate metabolism

Related pathways
- Glycolysis / Gluconeogenesis; Amino sugar and nucleotide sugar metabolism
